Protein lipoylation via exogenous pathway in Hydrogenivirga caldilitoris

Class: Protein modification. Proteins placed by automatic annotation (unreviewed entries).

Sub-pathway: protein N(6)-(lipoyl)lysine from lipoate
Step 1 of 2: lipoate--protein ligase (EC 6.3.1.20). Genes: BCF55_1714 (A0A497XW74)
  L-lysyl-[lipoyl-carrier protein] + (R)-lipoate + ATP = N(6)-[(R)-lipoyl]-L-lysyl-[lipoyl-carrier protein] + AMP + diphosphate + H(+) [RHEA:49288]
